A KEGG organism pathway
Organism: Tolypothrix sp. PCC 7910 (Prokaryotes > Bacteria > Cyanobacteriota > Tolypothrix)
Derived from the reference map by orthology, which does not show that the pathway is active here.

[Reactions]
* Succinate + Quinone => Fumarate + Hydroquinone. Quinone + Succinate <=> Hydroquinone + Fumarate (R02164, EC 1.3.5.1). Catalysed by succinate dehydrogenase flavoprotein subunit: HCG51_16460; succinate dehydrogenase iron-sulfur subunit: HCG51_29035; succinate dehydrogenase cytochrome b subunit: HCG51_32465.
* Ubiquinone + NADH + H+ => Ubiquinol + NAD+. Ubiquinone + NADH + H+ + 4 H+ <=> Ubiquinol + NAD+ + 4 H+ (R11945, EC 7.1.1.2). Catalysed by NAD(P)H-quinone oxidoreductase subunit 1: nuoH (HCG51_10015); NAD(P)H-quinone oxidoreductase subunit 2: HCG51_13245; NAD(P)H-quinone oxidoreductase subunit 3: ndhC (HCG51_24750); NAD(P)H-quinone oxidoreductase subunit 4: HCG51_13020, HCG51_13300, ndhD1 (HCG51_15000), HCG51_15950, HCG51_32360; NAD(P)H-quinone oxidoreductase subunit 4L: nuoK (HCG51_10000); NAD(P)H-quinone oxidoreductase subunit 5: HCG51_13010, HCG51_15005, HCG51_15945; NAD(P)H-quinone oxidoreductase subunit 6: HCG51_10005; NAD(P)H-quinone oxidoreductase subunit H: HCG51_20115; NAD(P)H-quinone oxidoreductase subunit I: ndhI (HCG51_10010); NAD(P)H-quinone oxidoreductase subunit J: HCG51_24740; NAD(P)H-quinone oxidoreductase subunit K: nuoB (HCG51_15250), nuoB (HCG51_24745); NAD(P)H-quinone oxidoreductase subunit L: ndhL (HCG51_20880); NAD(P)H-quinone oxidoreductase subunit M: ndhM (HCG51_20640); NAD(P)H-quinone oxidoreductase subunit N: ndhN (HCG51_30420); bidirectional [NiFe] hydrogenase diaphorase subunit: hoxE (HCG51_27390); bidirectional [NiFe] hydrogenase diaphorase subunit: HCG51_27385; bidirectional [NiFe] hydrogenase diaphorase subunit: hoxU (HCG51_25725).

[Other genes on the map]
* HCG51_00990: NAD(P)/FAD-dependent oxidoreductase [K03885; EC 1.6.5.9]
* HCG51_27665: NAD(P)/FAD-dependent oxidoreductase [K03885; EC 1.6.5.9]
* HCG51_29500: NAD(P)/FAD-dependent oxidoreductase [K03885; EC 1.6.5.9]
* HCG51_33845: protoheme IX farnesyltransferase [K02257; EC 2.5.1.141]
* HCG51_02075: heme-copper oxidase subunit III [K02276; EC 7.1.1.9]
* HCG51_08410: heme-copper oxidase subunit III [K02276; EC 7.1.1.9]
* HCG51_27600: heme-copper oxidase subunit III [K02276; EC 7.1.1.9]
* HCG51_29610: heme-copper oxidase subunit III [K02276; EC 7.1.1.9]
* HCG51_33865: heme-copper oxidase subunit III [K02276; EC 7.1.1.9]
* HCG51_02080: cytochrome c oxidase subunit I [K02274; EC 7.1.1.9]
* ctaD (HCG51_08415): cytochrome c oxidase subunit I [K02274; EC 7.1.1.9]
* ctaD (HCG51_27595): cytochrome c oxidase subunit I [K02274; EC 7.1.1.9]
* ctaD (HCG51_29605): cytochrome c oxidase subunit I [K02274; EC 7.1.1.9]
* ctaD (HCG51_33860): cytochrome c oxidase subunit I [K02274; EC 7.1.1.9]
* HCG51_02085: cytochrome c oxidase subunit II [K02275; EC 7.1.1.9]
* HCG51_08420: cytochrome c oxidase subunit II [K02275; EC 7.1.1.9]
* coxB (HCG51_27590): cytochrome c oxidase subunit II [K02275; EC 7.1.1.9]
* HCG51_29600: cytochrome c oxidase subunit II [K02275; EC 7.1.1.9]
* HCG51_33855: cytochrome c oxidase subunit II [K02275; EC 7.1.1.9]
* HCG51_33850: heme A synthase [K02259; EC 1.17.99.9]
* atpA (HCG51_31155): F0F1 ATP synthase subunit alpha [K02111; EC 7.1.2.2, 7.2.2.1]
* atpD (HCG51_09730): F0F1 ATP synthase subunit beta [K02112; EC 7.1.2.2, 7.2.2.1]
* HCG51_31150: F0F1 ATP synthase subunit gamma [K02115]
* HCG51_31160: F0F1 ATP synthase subunit delta [K02113]
* HCG51_09735: F0F1 ATP synthase subunit epsilon [K02114]
* HCG51_31180: F0F1 ATP synthase subunit A [K02108]
* HCG51_31165: F0F1 ATP synthase subunit B [K02109]
* HCG51_31170: F0F1 ATP synthase subunit B' [K02109]
* atpE (HCG51_31175): ATP synthase F0 subunit C [K02110]
* HCG51_24645: inorganic diphosphatase [K01507; EC 3.6.1.1]
* ppk1 (HCG51_04265): polyphosphate kinase 1 [K00937; EC 2.7.4.1]
* ppk1 (HCG51_20420): polyphosphate kinase 1 [K00937; EC 2.7.4.1]
* ppk1 (HCG51_33675): polyphosphate kinase 1 [K00937; EC 2.7.4.1]

[Compounds on the reference map, across all species]
H2O; ATP; NAD+; NADH; Oxygen; ADP; Orthophosphate; Diphosphate; Succinate; H+; Fumarate; Triphosphate

This pathway is Oxidative phosphorylation - Tolypothrix sp. PCC 7910.
KEGG pathway toq00190
Class: Metabolism > Energy metabolism

[Modules complete in this genome]
* NAD(P)H:quinone oxidoreductase, chloroplasts and cyanobacteria (M00145)
* Cytochrome c oxidase, prokaryotes (M00155)
* F-type ATPase, prokaryotes and chloroplasts (M00157)
